# Cationic antimicrobial peptide (CAMP) resistance - Phenylobacterium montanum
KEGG pathway caul01503
Organism: Phenylobacterium montanum (Prokaryotes > Bacteria > Alphaproteobacteria > Phenylobacterium)
The steps and any description are KEGG's general ones. This genome's genes are matched to them by orthology.
Class: Human Diseases > Drug resistance: antimicrobial

Cationic antimicrobial peptides (CAMPs) play an important role in host defense against microbial infection and are key components of the innate immune response. These are found among all classes of life ranging from prokaryotes to humans. In addition to the natural peptides, thousands of synthetic variants have been produced. CAMPs weaken the integrity of the bacterial inner and outer membranes and subsequently kill bacterial cells. On the other hand, bacteria have developed a number of mechanisms against CAMPs. These resistance mechanisms include decreased affinity to CAMPs by substitution of anionic cell surface constituents with cationic molecules; biosynthesis and crosslinking of cell envelope components; external trapping mechanisms that bind or neutralize the CAMPs by direct secretion of proteins, or the release of CAMPs binding molecules from the host cell surface; membrane efflux pumps; and production of peptidases.

## Interactions and regulation (reference wiring, genes placed by orthology)
- Key: -> activation, -| inhibition, => induced expression, =| repressed expression, --- binding, -+- dissociation, ..> indirect effect, -/- lost interaction, ... state change.
- KCG34_10335 [cpxR] => KCG34_24485 [amiABC]; KCG34_06485 [degP] group (KCG34_06485 [degP], KCG34_11530 [degP], KCG34_12410 [degP], KCG34_13480 [degP], KCG34_14620 [degP]); KCG34_08455 [PPIA]/KCG34_09170 [PPIA]
- KCG34_02260 [acrA] group (KCG34_02260 [acrA], KCG34_02595 [acrA], KCG34_05835 [acrA], KCG34_10345 [acrA], KCG34_20220 [acrA]) --- KCG34_02265 [acrB] group (KCG34_02265 [acrB], KCG34_02600 [acrB], KCG34_05840 [acrB], KCG34_10350 [acrB], KCG34_20215 [acrB])
- the complex of KCG34_02260 [acrA] group + KCG34_02265 [acrB] group --- KCG34_01555 [tolC] group (KCG34_01555 [tolC], KCG34_02235 [tolC], KCG34_07885 [tolC], KCG34_11505 [tolC], KCG34_25220 [tolC])
- lpxA -> KDO2-lipid A

## Genes
- KCG34_10335: response regulator transcription factor [K07662]
- KCG34_24485: N-acetylmuramoyl-L-alanine amidase [K01448; EC 3.5.1.28]
- KCG34_06485: Do family serine endopeptidase [K04771; EC 3.4.21.107]
- KCG34_11530: Do family serine endopeptidase [K04771; EC 3.4.21.107]
- KCG34_12410: Do family serine endopeptidase [K04771; EC 3.4.21.107]
- KCG34_13480: Do family serine endopeptidase [K04771; EC 3.4.21.107]
- KCG34_14620: trypsin-like peptidase domain-containing protein [K04771; EC 3.4.21.107]
- KCG34_08455: peptidylprolyl isomerase [K03767; EC 5.2.1.8]
- KCG34_09170: peptidylprolyl isomerase [K03767; EC 5.2.1.8]
- KCG34_02260: efflux RND transporter periplasmic adaptor subunit [K03585]
- KCG34_02595: efflux RND transporter periplasmic adaptor subunit [K03585]
- KCG34_05835: efflux RND transporter periplasmic adaptor subunit [K03585]
- KCG34_10345: efflux RND transporter periplasmic adaptor subunit [K03585]
- KCG34_20220: efflux RND transporter periplasmic adaptor subunit [K03585]
- KCG34_02265: efflux RND transporter permease subunit [K18138]
- KCG34_02600: efflux RND transporter permease subunit [K18138]
- KCG34_05840: efflux RND transporter permease subunit [K18138]
- KCG34_10350: efflux RND transporter permease subunit [K18138]
- KCG34_20215: efflux RND transporter permease subunit [K18138]
- KCG34_01555: TolC family outer membrane protein [K12340]
- KCG34_02235: TolC family outer membrane protein [K12340]
- KCG34_07885: TolC family protein [K12340]
- KCG34_11505: TolC family protein [K12340]
- KCG34_25220: TolC family outer membrane protein [K12340]
- lpxA (KCG34_01105): acyl-ACP--UDP-N-acetylglucosamine O-acyltransferase [K00677; EC 2.3.1.129]
